A KEGG organism pathway
Organism: Micromonospora robiginosa (Prokaryotes > Bacteria > Actinomycetota > Micromonospora)
Projected from a reference pathway through KEGG orthologs, so not all of it need apply to this organism.

## Reaction sequence 1
1) D-Galactose <=> alpha-D-Galactose (R10619, EC 5.1.3.3). Catalysed by aldose 1-epimerase: H1D33_09380.
2) alpha-D-Galactose => alpha-D-Galactose 1-phosphate. ATP + alpha-D-Galactose <=> ADP + alpha-D-Galactose 1-phosphate (R01092, EC 2.7.1.6). Catalysed by galactokinase: galK (H1D33_10390).
3) alpha-D-Galactose 1-phosphate + UDP-glucose <=> UDP-alpha-D-galactose + D-Glucose 1-phosphate. UDP-glucose + alpha-D-Galactose 1-phosphate <=> D-Glucose 1-phosphate + UDP-alpha-D-galactose (R00955, EC 2.7.7.12). Catalysed by UDPglucose--hexose-1-phosphate uridylyltransferase: galT (H1D33_02300).
4) UDP-alpha-D-galactose <=> UDP-glucose. UDP-glucose <=> UDP-alpha-D-galactose (R00291, EC 5.1.3.2). Catalysed by UDP-glucose 4-epimerase: H1D33_04165, galE (H1D33_10395).

## Further reactions
* D-Tagatose 6-phosphate <=> D-Tagatose 1,6-bisphosphate. D-Tagatose 6-phosphate + ATP <=> D-Tagatose 1,6-bisphosphate + ADP (R03236, EC 2.7.1.11). Catalysed by ATP-dependent phosphofructokinase / diphosphate-dependent phosphofructokinase: H1D33_28250.
* D-Galactose <=> D-Tagatose (R13545, EC 5.3.1.4). Catalysed by L-arabinose isomerase: araA (H1D33_24200).
* alpha-D-Glucose <=> alpha-D-Glucose 6-phosphate. ATP + alpha-D-Glucose <=> ADP + alpha-D-Glucose 6-phosphate (R01786, EC 2.7.1.2). Catalysed by glucokinase: H1D33_04815, H1D33_13480, H1D33_18435, H1D33_28310.
* Galactan => D-Galactose. Galactan + H2O <=> D-Galactose + Galactan (R01105, EC 3.2.1.23). Catalysed by beta-galactosidase: H1D33_15485, H1D33_21085.
* alpha-D-Galactosyl-(1->3)-1D-myo-inositol <=> D-Galactose + myo-Inositol. alpha-D-Galactosyl-(1->3)-1D-myo-inositol + H2O <=> myo-Inositol + D-Galactose (R01194, EC 3.2.1.22). Catalysed by alpha-galactosidase: H1D33_15465, H1D33_24235.
* Raffinose => Sucrose. Raffinose + H2O <=> D-Galactose + Sucrose (R01103, EC 3.2.1.22). Catalysed by alpha-galactosidase: H1D33_15465, H1D33_24235.
* Sucrose => D-Glucose + D-Fructose. Sucrose + H2O <=> D-Fructose + D-Glucose (R00801, EC 3.2.1.20). Catalysed by alpha-glucosidase: H1D33_00825, H1D33_10430, H1D33_10455, H1D33_20060.
* Melibiose => D-Galactose + D-Glucose. Melibiose + H2O <=> D-Galactose + D-Glucose (R01101, EC 3.2.1.22). Catalysed by alpha-galactosidase: H1D33_15465, H1D33_24235.
* Stachyose => D-Galactose + Raffinose. Stachyose + H2O <=> Raffinose + D-Galactose (R03634, EC 3.2.1.22). Catalysed by alpha-galactosidase: H1D33_15465, H1D33_24235.
* D-Gal alpha 1->6D-Gal alpha 1->6D-Glucose => Melibiose + D-Galactose. D-Gal alpha 1->6D-Gal alpha 1->6D-Glucose + H2O <=> D-Galactose + Melibiose (R05549, EC 3.2.1.22). Catalysed by alpha-galactosidase: H1D33_15465, H1D33_24235.
* D-Glucose 1-phosphate <=> UDP-glucose. UTP + D-Glucose 1-phosphate <=> Diphosphate + UDP-glucose (R00289, EC 2.7.7.9). Catalysed by UTP--glucose-1-phosphate uridylyltransferase: H1D33_10205.
* D-Glucose 1-phosphate <=> alpha-D-Glucose 6-phosphate (R00959, EC 5.4.2.2). Catalysed by phosphoglucomutase: pgm (H1D33_16660).
* 3-beta-D-Galactosyl-sn-glycerol <=> Glycerol + D-Galactose. 3-beta-D-Galactosyl-sn-glycerol + H2O <=> D-Galactose + Glycerol (R01104, EC 3.2.1.22). Catalysed by alpha-galactosidase: H1D33_15465, H1D33_24235.
* Epimelibiose <=> D-Mannose + D-Galactose. Epimelibiose + H2O <=> D-Mannose + D-Galactose (R01329, EC 3.2.1.22). Catalysed by alpha-galactosidase: H1D33_15465, H1D33_24235.
* Melibiitol <=> D-Sorbitol + D-Galactose. Melibiitol + H2O <=> D-Sorbitol + D-Galactose (R02926, EC 3.2.1.22). Catalysed by alpha-galactosidase: H1D33_15465, H1D33_24235.

The pathway described above: Galactose metabolism - Micromonospora robiginosa
KEGG pathway mfeu00052
Class: Metabolism > Carbohydrate metabolism

## Modules complete in this genome
* Galactose degradation, Leloir pathway, galactose => alpha-D-glucose-1P (M00632)
* UDP-Gal biosynthesis, Gal => UDP-Gal (M00554)
